EMBL GEMs Myroides odoratus DSM 2801: Anaplerotic Reactions
Organism: Myroides odoratus DSM 2801
4 reactions and 6 genes.
The model file names no subsystems; reactions are grouped by the subsystem or pathway that their identifiers have in BiGG, VMH, KEGG or MetaCyc, so a group may be only a fragment of its pathway.

- L-Malate + NADP+ → CO2 + NADPH + Pyruvate in the cytosol. Malic enzyme (NADP) (EC 1.1.1.40), encoded by I6I88_RS01325.
- H2O + Diphosphate → H+ + 2 Phosphate in the cytosol. Inorganic diphosphatase (EC 3.6.1.1), encoded by I6I88_RS09525 or WP_002989503.1 or I6I88_RS01790 or mazG.
- H2O + Inorganic triphosphate → H+ + Phosphate + Diphosphate in the cytosol. Inorganic triphosphatase (EC 3.6.1.25), encoded by I6I88_RS09525 or WP_002989503.1.
- ATP + Oxaloacetate → ADP + CO2 + Phosphoenolpyruvate in the cytosol. Phosphoenolpyruvate carboxykinase (EC 4.1.1.49), encoded by pckA.